L-tyrosine biosynthesis in Shewanella canadensis

Class: Amino-acid biosynthesis. Proteins placed by automatic annotation (unreviewed entries).

Other members. Genes: EKG38_08980 (A0A3S0IPI7)
